Chromatin organisation > post-translational histone modification > PRC1 bifunctional histone ubiquitination and methylation reader complex > associated factors
Carica papaya, MapMan bin assignment (PLAZA 5.0)

Identifier: 12.3.6.2
Parent bin: Chromatin organisation > post-translational histone modification > PRC1 bifunctional histone ubiquitination and methylation reader complex
Child terms with annotated genes: Chromatin organisation > post-translational histone modification > PRC1 bifunctional histone ubiquitination and methylation reader complex > associated factors > methylation reader (SHL/EBS) (3); Chromatin organisation > post-translational histone modification > PRC1 bifunctional histone ubiquitination and methylation reader complex > associated factors > methylation reader (Alfin) (4); Chromatin organisation > post-translational histone modification > PRC1 bifunctional histone ubiquitination and methylation reader complex > associated factors > regulatory protein (VAL) (2)

Chromatin organisation > post-translational histone modification > PRC1 bifunctional histone ubiquitination and methylation reader complex > associated factors > methylation reader (SHL/EBS) (3):
- Cpa.g.sc150.56
- Cpa.g.sc132.8
- Cpa.g.sc152.54

Chromatin organisation > post-translational histone modification > PRC1 bifunctional histone ubiquitination and methylation reader complex > associated factors > methylation reader (Alfin) (4):
Cpa.g.sc1158.2, Cpa.g.sc19.166, Cpa.g.sc25.95, Cpa.g.sc28.95

Chromatin organisation > post-translational histone modification > PRC1 bifunctional histone ubiquitination and methylation reader complex > associated factors > regulatory protein (VAL) (2):
Cpa.g.sc0.91, Cpa.g.sc2.296
